Protein homeostasis > ubiquitin-proteasome system > N-degron pathways > Pro/N-degron pathway > GID ubiquitination complex
Sequoiadendron giganteum, MapMan bin assignment (PLAZA 5.0)

Identifier: 19.2.1.3.1
Parent bin: Protein homeostasis > ubiquitin-proteasome system > N-degron pathways > Pro/N-degron pathway
Child terms with annotated genes: Protein homeostasis > ubiquitin-proteasome system > N-degron pathways > Pro/N-degron pathway > GID ubiquitination complex > component RanBPM/GID1 (4); Protein homeostasis > ubiquitin-proteasome system > N-degron pathways > Pro/N-degron pathway > GID ubiquitination complex > ubiquitin ligase component GID2 (1); Protein homeostasis > ubiquitin-proteasome system > N-degron pathways > Pro/N-degron pathway > GID ubiquitination complex > ubiquitin-conjugating component GID3 (4); Protein homeostasis > ubiquitin-proteasome system > N-degron pathways > Pro/N-degron pathway > GID ubiquitination complex > component GID5 (1); Protein homeostasis > ubiquitin-proteasome system > N-degron pathways > Pro/N-degron pathway > GID ubiquitination complex > deubiquitinase component (GID6/UBP14) (3); Protein homeostasis > ubiquitin-proteasome system > N-degron pathways > Pro/N-degron pathway > GID ubiquitination complex > component GID7 (1); Protein homeostasis > ubiquitin-proteasome system > N-degron pathways > Pro/N-degron pathway > GID ubiquitination complex > component GID8 (1); Protein homeostasis > ubiquitin-proteasome system > N-degron pathways > Pro/N-degron pathway > GID ubiquitination complex > component GID9 (1)

Protein homeostasis > ubiquitin-proteasome system > N-degron pathways > Pro/N-degron pathway > GID ubiquitination complex > component RanBPM/GID1 (4):
SEGI_28086, SEGI_20889, SEGI_33732, SEGI_19081

Protein homeostasis > ubiquitin-proteasome system > N-degron pathways > Pro/N-degron pathway > GID ubiquitination complex > ubiquitin ligase component GID2 (1):
SEGI_24402

Protein homeostasis > ubiquitin-proteasome system > N-degron pathways > Pro/N-degron pathway > GID ubiquitination complex > ubiquitin-conjugating component GID3 (4):
SEGI_23374, SEGI_06246, SEGI_36118, SEGI_25678

Protein homeostasis > ubiquitin-proteasome system > N-degron pathways > Pro/N-degron pathway > GID ubiquitination complex > component GID5 (1):
SEGI_01130

Protein homeostasis > ubiquitin-proteasome system > N-degron pathways > Pro/N-degron pathway > GID ubiquitination complex > deubiquitinase component (GID6/UBP14) (3):
SEGI_22005, SEGI_31233, SEGI_32785

Protein homeostasis > ubiquitin-proteasome system > N-degron pathways > Pro/N-degron pathway > GID ubiquitination complex > component GID7 (1):
SEGI_15505

Protein homeostasis > ubiquitin-proteasome system > N-degron pathways > Pro/N-degron pathway > GID ubiquitination complex > component GID8 (1):
SEGI_29981

Protein homeostasis > ubiquitin-proteasome system > N-degron pathways > Pro/N-degron pathway > GID ubiquitination complex > component GID9 (1):
SEGI_26055
